# Predicted complex CIMIP5-GNPNAT1
Organism: Homo sapiens
Complex Portal accession: CPX-20514

Components:
- GNPNAT1 (Glucosamine 6-phosphate N-acetyltransferase, UniProt Q96EK6)
- CIMIP5 (Ciliary microtubule inner protein 5, UniProt Q96LR7)

hu.MAP: huMAP3_04488.1
Evidence: machine learning method evidence used in automatic assertion (ECO:0008004)